Organism: Populus trichocarpa
Source: PlantGSEA

Genes (1):
- Potri.005G230100

Gene set: KEGG_JASMONATE_O-METHYLTRANSFERASE
jasmonate O-methyltransferase
